Organism: Streptomyces lydicus. Proteins placed by automatic annotation (unreviewed entries).

Sub-pathway: pyridoxine 5'-phosphate from D-erythrose 4-phosphate
Step 3 of 5: phosphoserine transaminase (EC 2.6.1.52). Genes: serC (SL103_32025, A0A1D7VUW4)
  4-(phosphooxy)-L-threonine + 2-oxoglutarate = (R)-3-hydroxy-2-oxo-4-phosphooxybutanoate + L-glutamate [RHEA:16573]
  O-phospho-L-serine + 2-oxoglutarate = 3-phosphooxypyruvate + L-glutamate [RHEA:14329]

Pathway: pyridoxine 5'-phosphate biosynthesis (cofactor biosynthesis) in Streptomyces lydicus.
